Glycogen biosynthesis in Chunga burmeisteri

Class: Glycan biosynthesis. Proteins placed by automatic annotation (unreviewed entries).

Member: glycogen(starch) synthase (EC 2.4.1.11). Genes: Gys2 (CHUBUR_R09352, A0A7K5G6E9)
  [(1->4)-alpha-D-glucosyl](n) + UDP-alpha-D-glucose = [(1->4)-alpha-D-glucosyl](n+1) + UDP + H(+) [RHEA:18549]
Member: UTP--glucose-1-phosphate uridylyltransferase (EC 2.7.7.9). Genes: Ugp2 (CHUBUR_R12765, A0A7K5GS34)
  alpha-D-glucose 1-phosphate + UTP + H(+) = UDP-alpha-D-glucose + diphosphate [RHEA:19889]
